AGORA2 Terrisporobacter glycolicus ERR2221120: Glycolysis/gluconeogenesis
Organism: Terrisporobacter glycolicus ERR2221120
34 reactions and 34 genes.

1. 6-phospho-beta-glucosidase, EC 3.2.1.86
   H2O + Salicin 6-phosphate → 2-(Hydroxymethyl)phenol + D-Glucose 6-phosphate  (cytosol)
   Genes: ERR2221120.contigs.RAST.CDS.1792

2. alpha-D-Glucose 6-phosphate ketol-isomerase, EC 5.3.1.9
   D-Glucose 6-phosphate ⇌ beta-D-glucose 6-phosphate  (cytosol)
   Genes: ERR2221120.contigs.RAST.CDS.2016

3. beta-D-Glucose 6-phosphate ketol-isomerase, EC 5.3.1.9
   beta-D-glucose 6-phosphate ⇌ D-Fructose 6-phosphate  (cytosol)
   Genes: ERR2221120.contigs.RAST.CDS.2016

4. Phosphofructokinase, EC 2.7.1.11
   ATP + D-Fructose 6-phosphate → ADP + D-Fructose 1,6-bisphosphate + H+  (cytosol)
   Genes: ERR2221120.contigs.RAST.CDS.1973

5. Fructose-Bisphosphate Aldolase, EC 4.1.2.13
   D-Fructose 1,6-bisphosphate ⇌ Dihydroxyacetone phosphate + Glyceraldehyde 3-phosphate  (cytosol)
   Genes: ERR2221120.contigs.RAST.CDS.2339 or ERR2221120.contigs.RAST.CDS.509

6. Triose-Phosphate Isomerase, EC 5.3.1.1
   Dihydroxyacetone phosphate ⇌ Glyceraldehyde 3-phosphate  (cytosol)
   Genes: ERR2221120.contigs.RAST.CDS.2092

7. Glyceraldehyde-3-Phosphate Dehydrogenase, EC 1.2.1.12, 1.2.1.59
   Glyceraldehyde 3-phosphate + NAD+ + phosphate ⇌ 3-Phospho-D-glyceroyl phosphate + H+ + NADH  (cytosol)
   Genes: ERR2221120.contigs.RAST.CDS.2090 or ERR2221120.contigs.RAST.CDS.820

8. Phosphoglycerate Kinase, EC 2.7.2.3
   3-Phospho-D-glycerate + ATP ⇌ 3-Phospho-D-glyceroyl phosphate + ADP  (cytosol)
   Genes: ERR2221120.contigs.RAST.CDS.2091

9. Fructose-Bisphosphatase, EC 3.1.3.11
   D-Fructose 1,6-bisphosphate + H2O → D-Fructose 6-phosphate + phosphate  (cytosol)
   Genes: ERR2221120.contigs.RAST.CDS.1900 or ERR2221120.contigs.RAST.CDS.1594

10. Glucose-6-Phosphate Isomerase, EC 5.3.1.9
   D-Glucose 6-phosphate ⇌ D-Fructose 6-phosphate  (cytosol)
   Genes: ERR2221120.contigs.RAST.CDS.2016

11. phosphoglucomutase, EC 5.4.2.2
   beta D-Glucose 1-phosphate ⇌ beta-D-glucose 6-phosphate  (cytosol)
   Genes: ERR2221120.contigs.RAST.CDS.1982

12. Phosphoglucomutase, EC 5.4.2.2, 5.4.2.5, 5.4.2.8
   D-Glucose 1-phosphate ⇌ D-Glucose 6-phosphate  (cytosol)

13. Salicin 6 phosphate glucohydrolase, EC 3.2.1.86
   H2O + Salicin 6-phosphate → 2-(Hydroxymethyl)phenol + beta-D-glucose 6-phosphate  (cytosol)
   Genes: ERR2221120.contigs.RAST.CDS.1792

14. Arbutin 6-phosphate glucohydrolase, EC 3.2.1.86
   Arbutin 6-phosphate + H2O → D-Glucose 6-phosphate + Hydroquinone  (cytosol)
   Genes: ERR2221120.contigs.RAST.CDS.1792

15. Arbutin 6-phosphate glucohydrolase, EC 3.2.1.86
   Arbutin 6-phosphate + H2O → beta-D-glucose 6-phosphate + Hydroquinone  (cytosol)
   Genes: ERR2221120.contigs.RAST.CDS.1792

16. alcohol dehydrogenase (ethanol), EC 1.1.1.1, 1.1.1.71
   Ethanol + NAD+ ⇌ Acetaldehyde + H+ + NADH  (cytosol)
   Genes: ERR2221120.contigs.RAST.CDS.838 or ERR2221120.contigs.RAST.CDS.3374 or ERR2221120.contigs.RAST.CDS.1320 or ERR2221120.contigs.RAST.CDS.3379 or ERR2221120.contigs.RAST.CDS.2232

17. Aldehyde Dehydrogenase (Acetaldehyde, NAD), EC 1.2.1.3, 1.2.1.5
   Acetaldehyde + H2O + NAD+ → Acetate + 2 H+ + NADH  (cytosol)
   Genes: ERR2221120.contigs.RAST.CDS.2638

18. Acetyl Coenzyme A Synthetase, EC 6.2.1.1
   Acetate + ATP + CoA → Acetyl-CoA + AMP + Diphosphate  (cytosol)

19. pyruvate dehydrogenase (dihydrolipoamide) reversible, EC 2.3.1.12
   S-Acetyldihydrolipoamide + CoA ⇌ Acetyl-CoA + dihydrolipoamide  (cytosol)
   Genes: ERR2221120.contigs.RAST.CDS.2693

20. pyruvate dehydrogenase (dihydrolipoamide dehydrogenase), EC 1.8.1.4
   dihydrolipoamide + NAD+ → H+ + lipoamide + NADH  (cytosol)
   Genes: ERR2221120.contigs.RAST.CDS.567

21. alcohol dehydrogenase (propanol), EC 1.1.1.1, 1.1.1.2, 1.1.1.202
   H+ + NADH + Propanal → NAD+ + 1-Propanol  (cytosol)

22. 6-phospho-beta-glucosidase, EC 3.2.1.86
   6-Phospho-beta-D-glucosyl-(1,4)-D-glucose + H2O → D-Glucose 6-phosphate + D-glucose  (cytosol)
   Genes: ERR2221120.contigs.RAST.CDS.1792

23. aldose 1-epimerase (glucose), reversible, EC 5.1.3.3
   beta D-glucose ⇌ D-glucose  (cytosol)
   Genes: ERR2221120.contigs.RAST.CDS.3653

24. Hexokinase (D-Glucose:ATP), EC 2.7.1.1, 2.7.1.2
   ATP + D-glucose → ADP + D-Glucose 6-phosphate + H+  (cytosol)
   Genes: ERR2221120.contigs.RAST.CDS.2596

25. Enolase, EC 4.2.1.11
   D-Glycerate 2-phosphate ⇌ H2O + Phosphoenolpyruvate  (cytosol)
   Genes: ERR2221120.contigs.RAST.CDS.2094

26. Pyruvate Kinase, EC 2.7.1.40
   ADP + H+ + Phosphoenolpyruvate → ATP + Pyruvate  (cytosol)
   Genes: ERR2221120.contigs.RAST.CDS.1974 or ERR2221120.contigs.RAST.CDS.2095

27. L-Lactate Dehydrogenase, EC 1.1.1.27
   L-lactate + NAD+ ⇌ H+ + NADH + Pyruvate  (cytosol)
   Genes: ERR2221120.contigs.RAST.CDS.2206 or ERR2221120.contigs.RAST.CDS.2817 or ERR2221120.contigs.RAST.CDS.3655

28. Pyruvate,phosphate dikinase., EC 2.7.9.1
   ATP + phosphate + Pyruvate → AMP + H+ + Phosphoenolpyruvate + Diphosphate  (cytosol)
   Genes: ERR2221120.contigs.RAST.CDS.3503

29. fructose-1-phosphate kinase, EC 2.7.1.56
   ATP + D-Fructose 1-phosphate → ADP + D-Fructose 1,6-bisphosphate + H+  (cytosol)
   Genes: unknown gene and (ERR2221120.contigs.RAST.CDS.2191 or ERR2221120.contigs.RAST.CDS.1787)

30. glucose-1-phosphate adenylyltransferase, EC 2.7.7.27
   ATP + D-Glucose 1-phosphate + H+ → ADP alpha-D-glucoside(2-) + Diphosphate  (cytosol)
   Genes: ERR2221120.contigs.RAST.CDS.708 and ERR2221120.contigs.RAST.CDS.709

31. ATPD-glucose 6-phosphotransferase, EC 2.7.1.1
   ATP + beta D-glucose → ADP + beta-D-glucose 6-phosphate + H+  (cytosol)
   Genes: ERR2221120.contigs.RAST.CDS.2596

32. Phosphofructokinase, EC 2.7.1.11
   ATP + D-Tagatose 6-phosphate → ADP + H+ + D-Tagatose 1,6-biphosphate  (cytosol)
   Genes: ((ERR2221120.contigs.RAST.CDS.1787 or ERR2221120.contigs.RAST.CDS.2191) and unknown gene) or ERR2221120.contigs.RAST.CDS.1973

33. Phosphoglycerate Mutase, EC 5.4.2.1, 5.4.2.11, 5.4.2.12
   D-Glycerate 2-phosphate ⇌ 3-Phospho-D-glycerate  (cytosol)
   Genes: ERR2221120.contigs.RAST.CDS.2093

34. D-Glyceraldehyde:NAD+ Oxidoreductase Ec:1.2.1.3
   D-Glyceraldehyde + H2O + NAD+ ⇌ D-glycerate + 2 H+ + NADH  (cytosol)
   Genes: ERR2221120.contigs.RAST.CDS.2638